AMP biosynthesis via salvage pathway in Abyssibacter profundi

Class: Purine metabolism. Proteins placed by automatic annotation (unreviewed entries).

Sub-pathway: AMP from ADP
Step 1 of 1: adenylate kinase (EC 2.7.4.3). Genes: adk (DEH80_06720, A0A363UM60)
  AMP + ATP = 2 ADP [RHEA:12973]
